# RNA biosynthesis > RNA polymerase II-dependent transcription > transcription elongation > ELONGATOR transcription elongation complex > component ELP3

Organism: Ceratophyllum demersum
Source: MapMan bin assignment (PLAZA 5.0)

Genes assigned to this bin (1):
- CDE02G3278

Identifier: 15.3.5.2.3
Parent bin: RNA biosynthesis > RNA polymerase II-dependent transcription > transcription elongation > ELONGATOR transcription elongation complex
